MapMan bin: Protein modification > tyrosine sulfation
Species: Carica papaya
Database: MapMan bin assignment (PLAZA 5.0)
Identifier: 18.6
Parent bin: Protein modification
Child terms with annotated genes: Protein modification > tyrosine sulfation > tyrosyl protein sulfotransferase (1)

Protein modification > tyrosine sulfation > tyrosyl protein sulfotransferase (1):
Cpa.g.sc279.1
